Tetrahydrofolate biosynthesis in Glycomyces albidus

Class: Cofactor biosynthesis. Proteins placed by automatic annotation (unreviewed entries).

Sub-pathway: 2-amino-4-hydroxy-6-hydroxymethyl-7,8-dihydropteridine diphosphate from 7,8-dihydroneopterin triphosphate
Step 3 of 4: dihydroneopterin aldolase (EC 4.1.2.25). Genes: folB (GFD30_17040, A0A6L5GC63)
  7,8-dihydroneopterin = 6-hydroxymethyl-7,8-dihydropterin + glycolaldehyde [RHEA:10540]
Step 4 of 4: 2-amino-4-hydroxy-6-hydroxymethyldihydropteridine diphosphokinase (EC 2.7.6.3). Genes: folK (GFD30_17035, A0A6L5GCF8)
  6-hydroxymethyl-7,8-dihydropterin + ATP = (7,8-dihydropterin-6-yl)methyl diphosphate + AMP + H(+) [RHEA:11412]

Not placed at a step:
Other members. Genes: folP (GFD30_05655, A0A6L5G5Z3)
